Organism: Oryza brachyantha
Source: MapMan bin assignment (PLAZA 5.0)

Genes assigned to this bin (1):
- OB03G16390

MapMan bin: Coenzyme metabolism > tetrapyrrol biosynthesis > uroporphyrinogen III formation > uroporphyrinogen III synthase
Identifier: 7.12.2.3
Parent bin: Coenzyme metabolism > tetrapyrrol biosynthesis > uroporphyrinogen III formation
